Non-phosphorylated Entner-Doudoroff pathway in Aquimarina AD10

Genome GCF_003443715.1 (Bacteroidota); 8 of 11 orthologous groups present.

- Gdh, Glucose 1-dehydrogenase (COG1063; EC 1.1.1.47): D1816_RS00840 (WP_118500830.1, 339 aa), D1816_RS09315 (WP_066319412.1, 335 aa), D1816_RS23670 (WP_240338676.1, 332 aa), D1816_RS24445 (WP_066313779.1, 359 aa)
  (1) D-glucose + NADP(+) = D-glucono-1,5-lactone + NADPH + H(+). (2) D-glucose + NAD(+) = D-glucono-1,5-lactone + NADH + H(+)
- Gld, Glucose 1-dehydrogenase (COG2303; EC 1.1.5.9): D1816_RS00755 (WP_118500819.1, 563 aa), D1816_RS01345 (WP_118500889.1, 517 aa)
  a quinone + D-glucose = D-glucono-1,5-lactone + a quinol
- Gnl, Gluconolactonase (COG3386; EC 3.1.1.17): D1816_RS01495 (WP_233565311.1, 307 aa), D1816_RS22030 (WP_118505735.1, 348 aa), D1816_RS25745 (WP_158597830.1, 684 aa)
  D-glucono-1,5-lactone + H2O = D-gluconate + H(+)
- GntK, Gluconate kinase (COG3265; EC 2.7.1.12): D1816_RS05130 (WP_118501435.1, 638 aa)
  D-gluconate + ATP = 6-phospho-D-gluconate + ADP + H(+)
- GntF, Gluconate kinase (COG1070; EC 2.7.1.12): D1816_RS22505 (WP_118505793.1, 498 aa)
  D-gluconate + ATP = 6-phospho-D-gluconate + ADP + H(+)
- Gad, Gluconate dehydratase (COG4948; EC 4.2.1.39): D1816_RS00855 (WP_240338678.1, 372 aa), D1816_RS03370 (WP_118501177.1, 346 aa), D1816_RS23655 (WP_118505954.1, 367 aa)
  D-gluconate = 2-dehydro-3-deoxy-D-gluconate + H2O
- CutA, Glyceraldehyde dehydrogenase large chain (COG1529; EC 1.2.99.8): D1816_RS06395 (WP_118501688.1, 717 aa)
  D-glyceraldehyde + A + H2O = (R)-glycerate + AH2 + H(+)
- CutC, Glyceraldehyde dehydrogenase small chain (COG2080; EC 1.2.99.8): D1816_RS06400 (WP_066308978.1, 153 aa)
  D-glyceraldehyde + A + H2O = (R)-glycerate + AH2 + H(+)
Not found in this genome: CutB (COG1319), GckA (COG2379), GarK (COG1929)
